Organism: Mycolicibacterium chitae. Proteins placed by automatic annotation (unreviewed entries).

Member: assimilatory sulfite reductase (ferredoxin) (EC 1.8.7.1). Genes: thcD_3 (NCTC10485_04392, A0A3S4RVT7)
  hydrogen sulfide + 6 oxidized [2Fe-2S]-[ferredoxin] + 3 H2O = sulfite + 6 reduced [2Fe-2S]-[ferredoxin] + 7 H(+) [RHEA:23132]

Pathway: nitrate reduction (assimilation) (nitrogen metabolism) in Mycolicibacterium chitae.
